HIF-1 signaling pathway - Leptonychotes weddellii (Weddell seal)
KEGG pathway lww04066
Organism: Leptonychotes weddellii (Weddell seal) (Eukaryotes > Animals > Mammals > Carnivora)
Derived from the reference map by orthology, which does not show that the pathway is active here.
Class: Environmental Information Processing > Signal transduction

Hypoxia-inducible factor 1 (HIF-1) is a transcription factor that functions as a master regulator of oxygen homeostasis. It consists of two subunits: an inducibly-expressed HIF-1alpha subunit and a constitutively-expressed HIF-1beta subunit. Under normoxia, HIF-1 alpha undergoes hydroxylation at specific prolyl residues which leads to an immediate ubiquitination and subsequent proteasomal degradation of the subunit. In contrast, under hypoxia, HIF-1 alpha subunit becomes stable and interacts with coactivators such as p300/CBP to modulate its transcriptional activity. Eventually, HIF-1 acts as a master regulator of numerous hypoxia-inducible genes under hypoxic conditions. The target genes of HIF-1 encode proteins that increase O2 delivery and mediate adaptive responses to O2 deprivation. Despite its name, HIF-1 is induced not only in response to reduced oxygen availability but also by other stimulants, such as nitric oxide, or various growth factors.

## Interactions and regulation (reference wiring, genes placed by orthology)
- IL6 activates IL6R.
- IL6R indirectly activates STAT3.
- STAT3 induces expression of HIF1A.
- IFNG activates IFNGR1/IFNGR2.
- IFNGR1/IFNGR2 indirectly activates RELA/NFKB1.
- RELA/NFKB1 induces expression of HIF1A.
- INS/EGF/IGF1 activates INSR/102731850 [IGF1R].
- INSR/102731850 [IGF1R] indirectly activates MAP2K1/MAP2K2 and PIK3CB group (PIK3CB, PIK3CD, PIK3CA, PIK3R2, PIK3R3, PIK3R1).
- MAP2K1/MAP2K2 activates MAPK1/MAPK3.
- MAPK1/MAPK3 activates MKNK1/MKNK2.
- MAPK1/MAPK3 inhibits EIF4EBP1.
- MKNK1/MKNK2 activates EIF4E group (EIF4E, EIF4E2, EIF4E1B, 102726827 [EIF4E]).
- EIF4EBP1 inhibits EIF4E group.
- PIK3CB group activates AKT3/AKT2/AKT1.
- AKT3/AKT2/AKT1 indirectly activates MTOR.
- MTOR activates RPS6KB2/RPS6KB1.
- MTOR inhibits EIF4EBP1.
- RPS6KB2/RPS6KB1 activates 102729427 [RP-S6e].
- Lipopolysaccharide activates TLR4.
- TLR4 indirectly activates RELA/NFKB1.
- The complex of VHL + RBX1 + 102726047 [ELOB] + ELOC inhibits HIF1A by ubiquitination.
- Nitric oxide inhibits EGLN3/EGLN2.
- EGLN3/EGLN2 activates HIF1A.
- Oxygen activates EGLN3/EGLN2.
- Fe2+ activates EGLN3/EGLN2.
- The complex of ARNT + CREBBP/EP300 + HIF1A induces expression of TIMP1, LTBR, 102739920 [TF], TFRC, VEGFA, FLT1, EGF, SERPINE1, ANGPT1/ANGPT2/ANGPT4, TEK, EDN1, NOS3/102741156 [NOS3], HMOX1, NPPA, SLC2A1, PDK1, HKDC1 group (HKDC1, HK1, HK3, 102735387 [HK]), PFKM/PFKP/PFKL, 102725681 [GAPDH] group (102725681 [GAPDH], 102739042 [GAPDH], 102740002 [GAPDH], 102740821 [GAPDH], 102743700 [GAPDH], 102743996 [GAPDH], 102746251 [GAPDH]), ALDOB/ALDOA/ALDOC, PGK2/PGK1, PFKFB3, LDHB group (LDHB, 102732951 [LDH], 102734680 [LDH], 102738032 [LDH], 102738338 [LDH], 102739429 [LDH]), BCL2, CDKN1A/CDKN1B and ENO3/ENO2/ENO1.
- Ascorbate activates EGLN3/EGLN2.
- 2-Oxoglutarate activates EGLN3/EGLN2.
- CYBB activates Superoxide.
- Superoxide activates PLCG1.
- PLCG1 activates Diacylglycerol and D-myo-Inositol 1,4,5-trisphosphate.
- Diacylglycerol activates PRKCB/PRKCG.
- PRKCB/PRKCG activates MTOR.
- PRKCB/PRKCG inhibits EGLN3/EGLN2.
- Calcium cation activates CAMK2G group (CAMK2G, CAMK2B, CAMK2A, CAMK2D).
- CAMK2G group activates CREBBP/EP300.
- PDK1 inhibits PDHA1/PDHA2/PDHB by phosphorylation.

## Genes
- 102732951: L-lactate dehydrogenase A chain-like isoform X1 [K00016; EC 1.1.1.27]
- LDHB (102734623): L-lactate dehydrogenase B chain [K00016; EC 1.1.1.27]
- 102734680: L-lactate dehydrogenase A-like 6A [K00016; EC 1.1.1.27]
- 102738032: LOW QUALITY PROTEIN: L-lactate dehydrogenase A-like 6A [K00016; EC 1.1.1.27]
- 102738338: L-lactate dehydrogenase A chain [K00016; EC 1.1.1.27]
- 102739429: L-lactate dehydrogenase C chain [K00016; EC 1.1.1.27]
- 102725681: glyceraldehyde-3-phosphate dehydrogenase-like isoform X1 [K00134; EC 1.2.1.12]
- 102739042: glyceraldehyde-3-phosphate dehydrogenase-like [K00134; EC 1.2.1.12]
- 102740002: glyceraldehyde-3-phosphate dehydrogenase-like [K00134; EC 1.2.1.12]
- 102740821: glyceraldehyde-3-phosphate dehydrogenase-like [K00134; EC 1.2.1.12]
- 102743700: LOW QUALITY PROTEIN: glyceraldehyde-3-phosphate dehydrogenase-like [K00134; EC 1.2.1.12]
- 102743996: glyceraldehyde-3-phosphate dehydrogenase-like [K00134; EC 1.2.1.12]
- 102746251: glyceraldehyde-3-phosphate dehydrogenase [K00134; EC 1.2.1.12]
- PDHA1 (102743413): pyruvate dehydrogenase E1 component subunit alpha, somatic form, mitochondrial isoform X1 [K00161; EC 1.2.4.1]
- PDHA2 (102749675): pyruvate dehydrogenase E1 component subunit alpha, somatic form, mitochondrial-like isoform X1 [K00161; EC 1.2.4.1]
- PDHB (102748509): pyruvate dehydrogenase E1 component subunit beta, mitochondrial [K00162; EC 1.2.4.1]
- HMOX1 (102738662): heme oxygenase 1 [K00510; EC 1.14.14.18]
- 102735387: hexokinase-2-like [K00844; EC 2.7.1.1]
- HKDC1 (102737744): hexokinase HKDC1 [K00844; EC 2.7.1.1]
- HK1 (102741041): hexokinase-1 [K00844; EC 2.7.1.1]
- HK3 (102748347): hexokinase-3 [K00844; EC 2.7.1.1]
- PFKM (102737641): ATP-dependent 6-phosphofructokinase, muscle type [K00850; EC 2.7.1.11]
- PFKP (102739782): ATP-dependent 6-phosphofructokinase, platelet type [K00850; EC 2.7.1.11]
- PFKL (102746046): ATP-dependent 6-phosphofructokinase, liver type isoform X2 [K00850; EC 2.7.1.11]
- PIK3CB (102738988): phosphatidylinositol 4,5-bisphosphate 3-kinase catalytic subunit beta isoform isoform X1 [K00922; EC 2.7.1.153]
- PIK3CD (102743753): phosphatidylinositol 4,5-bisphosphate 3-kinase catalytic subunit delta isoform isoform X4 [K00922; EC 2.7.1.153]
- PIK3CA (102749194): phosphatidylinositol 4,5-bisphosphate 3-kinase catalytic subunit alpha isoform [K00922; EC 2.7.1.153]
- PGK2 (102725947): phosphoglycerate kinase 2 [K00927; EC 2.7.2.3]
- PGK1 (102750852): phosphoglycerate kinase 1 [K00927; EC 2.7.2.3]
- PFKFB3 (102728119): 6-phosphofructo-2-kinase/fructose-2, 6-bisphosphatase 3 [K01103; EC 2.7.1.105, 3.1.3.46]
- PLCG1 (102727444): 1-phosphatidylinositol 4,5-bisphosphate phosphodiesterase gamma-1 [K01116; EC 3.1.4.11]
- ALDOB (102730999): fructose-bisphosphate aldolase B [K01623; EC 4.1.2.13]
- ALDOA (102743284): fructose-bisphosphate aldolase A [K01623; EC 4.1.2.13]
- ALDOC (102746366): fructose-bisphosphate aldolase C [K01623; EC 4.1.2.13]
- ENO3 (102728043): beta-enolase [K01689; EC 4.2.1.11]
- ENO2 (102741695): gamma-enolase-like [K01689; EC 4.2.1.11]
- ENO1 (102744214): alpha-enolase [K01689; EC 4.2.1.11]
- BCL2 (102744561): apoptosis regulator Bcl-2 [K02161]
- NFKB1 (102732435): nuclear factor NF-kappa-B p105 subunit-like [K02580]
- PIK3R2 (102726443): phosphatidylinositol 3-kinase regulatory subunit beta [K02649]
- PIK3R3 (102728383): phosphoinositide-3-kinase regulatory subunit alpha/beta/delta [K02649]
- PIK3R1 (102751021): phosphatidylinositol 3-kinase regulatory subunit alpha isoform X1 [K02649]
- 102729427: 40S ribosomal protein S6 [K02991]
- LTBR (102727100): lymphotoxin beta receptor TNFR superfamily member 3 [K03159]
- 102726827: translation initiation factor 4E [K03259]
- EIF4E (102729367): translation initiation factor 4E [K03259]
- EIF4E2 (102736950): translation initiation factor 4E [K03259]
- EIF4E1B (102748658): translation initiation factor 4E [K03259]
- RBX1 (102748318): E3 ubiquitin-protein ligase RBX1 [K03868; EC 2.3.2.32]
- CUL2 (102726203): cullin 2 [K03870]
- VHL (102732787): von Hippel-Lindau disease tumor supressor [K03871]
- ELOC (102729742): elongin-C [K03872]
- 102726047: elongin-B [K03873]
- SERPINE1 (102736969): plasminogen activator inhibitor 1 [K03982]
- EGF (102742915): pro-epidermal growth factor isoform X1 [K04357]
- MAP2K1 (102750302): dual specificity mitogen-activated protein kinase kinase 1 [K04368; EC 2.7.12.2]
- MAP2K2 (102745982): dual specificity mitogen-activated protein kinase kinase 2 [K04369; EC 2.7.12.2]
- MAPK1 (102727849): mitogen-activated protein kinase 1 [K04371; EC 2.7.11.24]
- MAPK3 (102730012): mitogen-activated protein kinase 3 [K04371; EC 2.7.11.24]
- MKNK1 (102726905): MAP kinase-interacting serine/threonine-protein kinase 1 isoform X6 [K04372; EC 2.7.11.1]
- MKNK2 (102735505): MAP kinase-interacting serine/threonine-protein kinase 2 isoform X1 [K04372; EC 2.7.11.1]
- AKT3 (102734291): RAC-gamma serine/threonine-protein kinase isoform X1 [K04456; EC 2.7.11.1]
- AKT2 (102747309): RAC-beta serine/threonine-protein kinase isoform X1 [K04456; EC 2.7.11.1]
- AKT1 (102749871): RAC-alpha serine/threonine-protein kinase isoform X2 [K04456; EC 2.7.11.1]
- CREBBP (102747427): CREB-binding protein [K04498; EC 2.3.1.48]
- EP300 (102749228): histone acetyltransferase p300 [K04498; EC 2.3.1.48]
- CAMK2G (102726493): calcium/calmodulin-dependent protein kinase type II subunit gamma [K04515; EC 2.7.11.17]
- CAMK2B (102732377): calcium/calmodulin-dependent protein kinase type II subunit beta [K04515; EC 2.7.11.17]
- CAMK2A (102734245): calcium/calmodulin-dependent protein kinase type II subunit alpha isoform X1 [K04515; EC 2.7.11.17]
- CAMK2D (102743812): calcium/calmodulin-dependent protein kinase type II subunit delta [K04515; EC 2.7.11.17]
- INS (102747637): insulin [K04526]
- INSR (102730888): insulin receptor [K04527; EC 2.7.10.1]
- IFNG (102733689): interferon gamma [K04687]
- RPS6KB2 (102729021): ribosomal protein S6 kinase beta-2 isoform X1 [K04688; EC 2.7.11.1]
- RPS6KB1 (102729360): ribosomal protein S6 kinase beta-1 [K04688; EC 2.7.11.1]
- STAT3 (102748936): signal transducer and activator of transcription 3 [K04692]
- RELA (102739707): transcription factor p65 [K04735]
- IL6R (102746903): interleukin-6 receptor subunit alpha [K05055]
- 102731850: insulin-like growth factor 1 receptor [K05087; EC 2.7.10.1]
- FLT1 (102737429): vascular endothelial growth factor receptor 1 [K05096; EC 2.7.10.1]
- TEK (102737690): angiopoietin-1 receptor isoform X1 [K05121; EC 2.7.10.1]
- IFNGR1 (102725692): LOW QUALITY PROTEIN: interferon gamma receptor 1 [K05132]
- IFNGR2 (102748762): interferon gamma receptor 2 [K05133]
- IL6 (102745902): interleukin-6 isoform X1 [K05405]
- VEGFA (102740057): vascular endothelial growth factor A isoform X1 [K05448]
- IGF1 (102728602): insulin-like growth factor I isoform X3 [K05459]
- ANGPT1 (102749438): angiopoietin 1 [K05465]
- ANGPT2 (102737601): angiopoietin 2 [K05466]
- ANGPT4 (102728563): angiopoietin 4 [K05467]
- TFRC (102745899): transferrin receptor protein 1 isoform X1 [K06503]
- CDKN1B (102749650): cyclin-dependent kinase inhibitor 1B [K06624]
- CDKN1A (102737261): cyclin-dependent kinase inhibitor 1 [K06625]
- MTOR (102739884): serine/threonine-protein kinase mTOR [K07203; EC 2.7.11.1]
- EIF4EBP1 (102729820): eukaryotic translation initiation factor 4E-binding protein 1 [K07205]
- SLC2A1 (102743046): solute carrier family 2, facilitated glucose transporter member 1 isoform X1 [K07299]
- HIF1A (102738300): hypoxia-inducible factor 1-alpha [K08268]
- EPAS1 (102748984): hypoxia-inducible factor 2 alpha [K09095]
- ARNT (102731426): aryl hydrocarbon receptor nuclear translocator [K09097]
- EGLN3 (102748129): egl nine homolog 3 [K09592; EC 1.14.11.29]
- EGLN2 (102748492): egl nine homolog 2 isoform X1 [K09592; EC 1.14.11.29]
- TLR4 (102749618): toll-like receptor 4 [K10160]
- PDK1 (102746400): pyruvate dehydrogenase (acetyl-transferring) kinase isozyme 1, mitochondrial [K12077; EC 2.7.11.2]
- NPPA (102743916): natriuretic peptide A [K12334]
- NOS3 (102740880): nitric oxide synthase, endothelial [K13242; EC 1.14.13.39]
- 102741156: nitric oxide synthase, endothelial-like [K13242; EC 1.14.13.39]
- 102739920: inhibitor of carbonic anhydrase-like isoform X1 [K14736]
- EDN1 (102730126): endothelin-1 [K16366]
- TIMP1 (102735263): metalloproteinase inhibitor 1 [K16451]
- PRKCB (102732903): protein kinase C beta type [K19662; EC 2.7.11.13]
- PRKCG (102741890): protein kinase C gamma type [K19663; EC 2.7.11.13]
- CYBB (102730373): cytochrome b-245 heavy chain [K21421; EC 1.-.-.-]
